EMBL GEMs Massilia niastensis DSM 21313: Histidine metabolism
Organism: Massilia niastensis DSM 21313
15 reactions and 20 genes.
The model file names no subsystems; reactions are grouped by the subsystem or pathway that their identifiers have in BiGG, VMH, KEGG or MetaCyc, so a group may be only a fragment of its pathway.

1. Phosphoribosylpyrophosphate synthetase, EC 2.7.6.1
   ATP + Alpha-D-Ribose 5-phosphate <-> AMP + H+ + 5-Phospho-alpha-D-ribose 1-diphosphate  (cytosol)
   Genes: WP_026354531.1

2. ATP phosphoribosyltransferase, EC 2.4.2.17
   ATP + 5-Phospho-alpha-D-ribose 1-diphosphate -> Diphosphate + 1-(5-Phosphoribosyl)-ATP  (cytosol)
   Genes: WP_020655431.1

3. Phosphoribosyl-ATP pyrophosphatase, EC 3.6.1.31
   H2O + 1-(5-Phosphoribosyl)-ATP -> H+ + Diphosphate + 1-(5-Phosphoribosyl)-AMP  (cytosol)
   Genes: WP_020655440.1

4. Phosphoribosyl-AMP cyclohydrolase, EC 3.5.4.19
   H2O + 1-(5-Phosphoribosyl)-AMP -> 1-(5-Phosphoribosyl)-5-[(5-phosphoribosylamino)methylideneamino]imidazole-4-carboxamide  (cytosol)
   Genes: WP_020655439.1

5. 1-(5-phosphoribosyl)-5-[(5-phosphoribosylamino)methylideneamino)imidazole-4-carboxamide isomerase, EC 5.3.1.16
   1-(5-Phosphoribosyl)-5-[(5-phosphoribosylamino)methylideneamino]imidazole-4-carboxamide <-> 5-[(5-phospho-1-deoxyribulos-1-ylamino)methylideneamino]-1-(5-phosphoribosyl)imidazole-4-carboxamide  (cytosol)
   Genes: WP_020655437.1

6. Imidazole-glycerol-3-phosphate synthase, EC 4.1.3.-
   L-Glutamine + 5-[(5-phospho-1-deoxyribulos-1-ylamino)methylideneamino]-1-(5-phosphoribosyl)imidazole-4-carboxamide -> 5-Amino-1-(5-Phospho-D-ribosyl)imidazole-4-carboxamide + D-erythro-1-(Imidazol-4-yl)glycerol 3-phosphate + L-Glutamate + H+  (cytosol)
   Genes: WP_020655436.1 and WP_020655438.1

7. Imidazoleglycerol-phosphate dehydratase, EC 4.2.1.19
   D-erythro-1-(Imidazol-4-yl)glycerol 3-phosphate -> H2O + 3-(Imidazol-4-yl)-2-oxopropyl phosphate  (cytosol)
   Genes: WP_020655435.1

8. Histidinol-phosphate transaminase, EC 2.6.1.9
   L-Glutamate + 3-(Imidazol-4-yl)-2-oxopropyl phosphate -> 2-Oxoglutarate + L-Histidinol phosphate  (cytosol)
   Genes: WP_020655434.1

9. Histidinol-phosphatase, EC 3.1.3.15
   H2O + L-Histidinol phosphate -> L-Histidinol + Phosphate  (cytosol)
   Genes: WP_020652033.1 or WP_020652816.1

10. Histidinol dehydrogenase, EC 1.1.1.23
   H2O + L-Histidinol + 2 NAD+ -> 3 H+ + L-Histidine + 2 NADH  (cytosol)
   Genes: WP_020655432.1

11. Histidase r, EC 4.3.1.3
   L-Histidine -> Ammonium + Urocanate  (cytosol)
   Genes: WP_020651889.1 or WP_020654142.1

12. Urocanase, EC 4.2.1.49
   H2O + Urocanate -> 4-Imidazolone-5-propanoate  (cytosol)
   Genes: WP_020651888.1

13. Imidazolonepropionase, EC 3.5.2.7
   H2O + 4-Imidazolone-5-propanoate -> H+ + N-Formimidoyl-L-glutamate  (cytosol)
   Genes: WP_020651893.1 or WP_020652255.1 or WP_020655944.1

14. FORGLUIH, EC 3.5.3.13
   2 H+ + H2O + N-Formimidoyl-L-glutamate -> Ammonia + N-Formyl-L-glutamate  (cytosol)
   Genes: WP_020651891.1

15. N-Formyl-L-glutamate amidohydrolase, EC 3.5.1.68
   H2O + N-Formyl-L-glutamate -> Formate + L-Glutamate + 2 H+  (cytosol)
   Genes: WP_020651890.1